Pathway: Biotin metabolism - Enterobacter huaxiensis
KEGG pathway ehu00780
Organism: Enterobacter huaxiensis (Prokaryotes > Bacteria > Enterobacteria > Enterobacter)
Projected from a reference pathway through KEGG orthologs, so not all of it need apply to this organism.
Class: Metabolism > Metabolism of cofactors and vitamins

[Pimeloyl-ACP biosynthesis, BioC-BioH pathway, malonyl-ACP => pimeloyl-ACP (module M00572, complete in this genome)]
Step 1: Malonyl-[acyl-carrier protein] => Malonyl-[acp] methyl ester. S-Adenosyl-L-methionine + Malonyl-[acyl-carrier protein] <=> S-Adenosyl-L-homocysteine + Malonyl-[acp] methyl ester (R09543, EC 2.1.1.197). Catalysed by malonyl-CoA O-methyltransferase: bioC (D5067_0016035).
Step 2: Malonyl-[acp] methyl ester => 3-Ketoglutaryl-[acp] methyl ester. Malonyl-[acp] methyl ester + Malonyl-[acyl-carrier protein] <=> 3-Ketoglutaryl-[acp] methyl ester + CO2 + Acyl-carrier protein (R10115, EC 2.3.1.179, 2.3.1.41). Catalysed by 3-oxoacyl-[acyl-carrier-protein] synthase I: fabB (D5067_0007075); 3-oxoacyl-[acyl-carrier-protein] synthase II: fabF (D5067_0014150), D5067_0018540.
Step 3: 3-Ketoglutaryl-[acp] methyl ester => 3-Hydroxyglutaryl-[acp] methyl ester. 3-Ketoglutaryl-[acp] methyl ester + NADPH + H+ <=> 3-Hydroxyglutaryl-[acp] methyl ester + NADP+ (R10116, EC 1.1.1.100). Catalysed by 3-oxoacyl-[acyl-carrier protein] reductase: D5067_0012785, fabG (D5067_0014160), D5067_0018525.
Step 4: 3-Hydroxyglutaryl-[acp] methyl ester => Enoylglutaryl-[acp] methyl ester. 3-Hydroxyglutaryl-[acp] methyl ester <=> Enoylglutaryl-[acp] methyl ester + H2O (R10117, EC 4.2.1.59). Catalysed by 3-hydroxyacyl-[acyl-carrier-protein] dehydratase: fabZ (D5067_0018765).
Step 5: Enoylglutaryl-[acp] methyl ester => Glutaryl-[acp] methyl ester. Enoylglutaryl-[acp] methyl ester + NADPH + H+ <=> Glutaryl-[acp] methyl ester + NADP+ (R10118, EC 1.3.1.10). Catalysed by enoyl-[acyl-carrier protein] reductase I: fabI (D5067_0010435).
Step 6: Glutaryl-[acp] methyl ester => 3-Ketopimeloyl-[acp] methyl ester. Glutaryl-[acp] methyl ester + Malonyl-[acyl-carrier protein] <=> 3-Ketopimeloyl-[acp] methyl ester + CO2 + Acyl-carrier protein (R10119, EC 2.3.1.179, 2.3.1.41). Catalysed by 3-oxoacyl-[acyl-carrier-protein] synthase I: fabB; 3-oxoacyl-[acyl-carrier-protein] synthase II: fabF, D5067_0018540.
Step 7: 3-Ketopimeloyl-[acp] methyl ester => 3-Hydroxypimeloyl-[acp] methyl ester. 3-Ketopimeloyl-[acp] methyl ester + NADPH + H+ <=> 3-Hydroxypimeloyl-[acp] methyl ester + NADP+ (R10120, EC 1.1.1.100). Catalysed by 3-oxoacyl-[acyl-carrier protein] reductase: D5067_0012785, fabG, D5067_0018525.
Step 8: 3-Hydroxypimeloyl-[acp] methyl ester => Enoylpimeloyl-[acp] methyl ester. 3-Hydroxypimeloyl-[acp] methyl ester <=> Enoylpimeloyl-[acp] methyl ester + H2O (R10121, EC 4.2.1.59). Catalysed by 3-hydroxyacyl-[acyl-carrier-protein] dehydratase: fabZ.
Step 9: Enoylpimeloyl-[acp] methyl ester => Pimeloyl-[acyl-carrier protein] methyl ester. Enoylpimeloyl-[acp] methyl ester + NADPH + H+ <=> Pimeloyl-[acyl-carrier protein] methyl ester + NADP+ (R10122, EC 1.3.1.10). Catalysed by enoyl-[acyl-carrier protein] reductase I: fabI.
Step 10: Pimeloyl-[acyl-carrier protein] methyl ester => Pimeloyl-[acyl-carrier protein]. Pimeloyl-[acyl-carrier protein] methyl ester + H2O <=> Pimeloyl-[acyl-carrier protein] + Methanol (R09725, EC 3.1.1.85). Catalysed by pimeloyl-[acyl-carrier protein] methyl ester esterase: bioH (D5067_0001645).

[Biotin biosynthesis, pimeloyl-ACP/CoA => biotin (module M00123, complete in this genome)]
Step 1: Pimeloyl-[acyl-carrier protein] => 8-Amino-7-oxononanoate. Pimeloyl-[acyl-carrier protein] + L-Alanine <=> 8-Amino-7-oxononanoate + Acyl-carrier protein + CO2 (R10124, EC 2.3.1.47). Catalysed by 8-amino-7-oxononanoate synthase: bioF (D5067_0016040).
Step 2: New starting compound: Pimeloyl-CoA => 8-Amino-7-oxononanoate. Pimeloyl-CoA + L-Alanine <=> 8-Amino-7-oxononanoate + CoA + CO2 (R03210, EC 2.3.1.47). Catalysed by 8-amino-7-oxononanoate synthase: bioF.
Step 3: 8-Amino-7-oxononanoate => 7,8-Diaminononanoate. S-Adenosyl-L-methionine + 8-Amino-7-oxononanoate <=> S-Adenosyl-4-methylthio-2-oxobutanoate + 7,8-Diaminononanoate (R03231, EC 2.6.1.62). Catalysed by adenosylmethionine---8-amino-7-oxononanoate aminotransferase: bioA (D5067_0016050).
Step 4: 7,8-Diaminononanoate => Dethiobiotin. ATP + 7,8-Diaminononanoate + CO2 <=> ADP + Orthophosphate + Dethiobiotin (R03182, EC 6.3.3.3). Catalysed by dethiobiotin synthetase: bioD (D5067_0012670), bioD (D5067_0016030).
Step 5: Dethiobiotin => Biotin. Dethiobiotin + Sulfur donor + 2 S-Adenosyl-L-methionine + 2 e- + 2 H+ <=> Biotin + 2 L-Methionine + 2 5'-Deoxyadenosine (R01078, EC 2.8.1.6). Catalysed by biotin synthase: bioB (D5067_0016045).

[Further reactions]
8-Amino-7-(carboxyamino)nonanoate => Dethiobiotin. 8-Amino-7-(carboxyamino)nonanoate + ATP <=> Dethiobiotin + ADP + Orthophosphate (R12934, EC 6.3.3.3). Catalysed by dethiobiotin synthetase: bioD.
Biotin => Biotinyl-5'-AMP. ATP + Biotin <=> Diphosphate + Biotinyl-5'-AMP (R01074, EC 6.3.4.15). Catalysed by BirA family transcriptional regulator, biotin operon repressor / biotin---[acetyl-CoA-carboxylase] ligase: birA (D5067_0001120).
Biotinyl-5'-AMP => Holo-[carboxylase]. Biotinyl-5'-AMP + Apo-[carboxylase] <=> AMP + Holo-[carboxylase] (R05145, EC 6.3.4.15). Catalysed by BirA family transcriptional regulator, biotin operon repressor / biotin---[acetyl-CoA-carboxylase] ligase: birA.
Biotin sulfoxide => Biotin. Biotin sulfoxide + NADPH + H+ <=> Biotin + NADP+ + H2O (R10127, EC 1.-.-.-). Catalysed by biotin/methionine sulfoxide reductase: D5067_0022220.

[Modules complete in this genome]
Biotin biosynthesis, pimeloyl-ACP/CoA => biotin (M00123)
Pimeloyl-ACP biosynthesis, BioC-BioH pathway, malonyl-ACP => pimeloyl-ACP (M00572)
